Chlorocyclohexane and chlorobenzene degradation - Burkholderia ubonensis
KEGG pathway bub00361
Organism: Burkholderia ubonensis (Prokaryotes > Bacteria > Betaproteobacteria > Burkholderia)
Projected from a reference pathway through KEGG orthologs, so not all of it need apply to this organism.
Class: Metabolism > Xenobiotics biodegradation and metabolism

[Reactions]
2-Chloromaleylacetate => 2-Maleylacetate. 2-Chloromaleylacetate + NADH <=> 2-Maleylacetate + NAD+ + Cl- (R05355, EC 1.3.1.32). Catalysed by maleylacetate reductase: BW23_4753.
2,5-Dichloro-carboxymethylenebut-2-en-4-olide => 2,5-Dichloro-4-oxohex-2-enedioate. 2,5-Dichloro-carboxymethylenebut-2-en-4-olide + H2O <=> 2,5-Dichloro-4-oxohex-2-enedioate (R06835, EC 3.1.1.45). Catalysed by carboxymethylenebutenolidase: BW23_4641.
2,5-Dichloro-4-oxohex-2-enedioate => 2-Chloro-3-oxoadipate. 2,5-Dichloro-4-oxohex-2-enedioate + 2 NADH + 2 H+ <=> 2-Chloro-3-oxoadipate + Hydrochloric acid + 2 NAD+ (R06848, EC 1.3.1.32). Catalysed by maleylacetate reductase: BW23_4753.
Chloroacetic acid => Glycolate. Chloroacetic acid + H2O <=> Glycolate + Hydrochloric acid (R05287, EC 3.8.1.2, 3.8.1.3). Catalysed by 2-haloacid dehalogenase: dehII (BW23_2947), dehII (BW23_4200), dehII (BW23_5963); haloacetate dehalogenase: BW23_1919.
cis-2-Chloro-4-carboxymethylenebut-2-en-1,4-olide => 2-Chloromaleylacetate. cis-2-Chloro-4-carboxymethylenebut-2-en-1,4-olide + H2O <=> 2-Chloromaleylacetate (R05511, EC 3.1.1.45). Catalysed by carboxymethylenebutenolidase: BW23_4641.
trans-4-Carboxymethylenebut-2-en-4-olide => 2-Maleylacetate. trans-4-Carboxymethylenebut-2-en-4-olide + H2O <=> 2-Maleylacetate (R06838, EC 3.1.1.45). Catalysed by carboxymethylenebutenolidase: BW23_4641.
4-Chlorocatechol => 3-Chloro-cis,cis-muconate. 4-Chlorocatechol + Oxygen <=> 3-Chloro-cis,cis-muconate (R04258, EC 1.13.11.1). Catalysed by catechol 1,2-dioxygenase: catA (BW23_4429), catA (BW23_4527).
cis-4-Carboxymethylenebut-2-en-4-olide => 2-Maleylacetate. cis-4-Carboxymethylenebut-2-en-4-olide + H2O <=> 2-Maleylacetate (R03893, EC 3.1.1.45). Catalysed by carboxymethylenebutenolidase: BW23_4641.
3-Chloro-cis,cis-muconate => Protoanemonin. 3-Chloro-cis,cis-muconate <=> Protoanemonin + Hydrochloric acid + CO2 (R05390, EC 5.5.1.1). Catalysed by muconate cycloisomerase: BW23_4528.
Protoanemonin => cis-Acetylacrylate. Protoanemonin + H2O <=> cis-Acetylacrylate (R05510, EC 3.1.1.45). Catalysed by carboxymethylenebutenolidase: BW23_4641.
Tetrachlorocatechol => Tetrachloro-cis,cis-muconate. Tetrachlorocatechol + Oxygen <=> Tetrachloro-cis,cis-muconate (R09134, EC 1.13.11.1). Catalysed by catechol 1,2-dioxygenase: catA.
2,3,5-Trichlorodienelactone => 2,3,5-Trichloromaleylacetate. 2,3,5-Trichlorodienelactone + H2O <=> 2,3,5-Trichloromaleylacetate (R09136, EC 3.1.1.45). Catalysed by carboxymethylenebutenolidase: BW23_4641.
2,3,5-Trichloromaleylacetate => 2,4-Dichloro-3-oxoadipate. 2,3,5-Trichloromaleylacetate + 2 NADH + 2 H+ <=> 2,4-Dichloro-3-oxoadipate + 2 NAD+ + Hydrochloric acid (R09137, EC 1.3.1.32). Catalysed by maleylacetate reductase: BW23_4753.
2,3,5-Trichloromaleylacetate => 2,4-Dichloro-3-oxoadipate. 2,3,5-Trichloromaleylacetate + 2 NADPH + 2 H+ <=> 2,4-Dichloro-3-oxoadipate + 2 NADP+ + Hydrochloric acid (R09138, EC 1.3.1.32). Catalysed by maleylacetate reductase: BW23_4753.

[Compounds on the reference map, across all species]
CO2; Succinate; Catechol; Phenol; Glycolate; Hydroquinone; 2-Hydroxymuconate semialdehyde; Benzene; 4-Chlorophenol; 2-Maleylacetate; 4-Chlorocatechol; Pentachlorophenol; 2,4-Dichlorophenol; Benzene-1,2,4-triol; 3,5-Dichlorocatechol; Tetrachlorohydroquinone; 2-Chloro-cis,cis-muconate; 3-Chloro-cis,cis-muconate; 2,4-Dichlorophenoxyacetate; 2,4-Dichloro-cis,cis-muconate; cis-1,2-Dihydrobenzene-1,2-diol; cis-4-Carboxymethylenebut-2-en-4-olide; 2-Chloro-2,5-dihydro-5-oxofuran-2-acetate; cis-2-Chloro-4-carboxymethylenebut-2-en-1,4-olide; trans-2-Chloro-4-carboxymethylenebut-2-en-1,4-olide; 3-Chlorocatechol; 6-Chlorobenzene-1,2,4-triol; 2-Chloromaleylacetate; 1,2,4-Trichlorobenzene; gamma-Pentachlorocyclohexene; 1,3,4,6-Tetrachloro-1,4-cyclohexadiene; 2,4,5-Trichloro-2,5-cyclohexadiene-1-ol; 2,5-Dichloro-2,5-cyclohexadiene-1,4-diol; 2,5-Dichlorohydroquinone; Chlorohydroquinone; 2,5-Dichlorophenol; cis,cis-4-Hydroxymuconic semialdehyde; Chloroacetic acid; beta-1,2,3,4,5,6-Hexachlorocyclohexane; delta-3,4,5,6-Tetrachlorocyclohexene; Chlorobenzene; Lindane; 4-Chlorophenoxyacetate; 5-Chloro-2-hydroxymuconic semialdehyde; Protoanemonin; cis-Acetylacrylate; 1,4-Dichlorobenzene; 3,6-Dichloro-cis-1,2-dihydroxycyclohexa-3,5-diene; 3,6-Dichlorocatechol; 2,5-Dichloro-cis,cis-muconate; 2,6-Dichlorophenol; 2,6-Dichlorohydroquinone; 2,4,6-Trichlorophenol; 2,3,6-Trichlorohydroquinone; 2,4,5-Trichlorophenoxyacetic acid; 2,4,5-Trichlorophenol; 5-Chloro-1,2,4-trihydroxybenzene; 2-Hydroxy-1,4-benzoquinone; 5,6-Dichloro-1,3-cyclohexadiene; 3,4,6-Trichlorocatechol; 3,4,6-Trichloro-cis-1,2-dihydroxycyclohexa-3,5-diene; 2,3,5-Trichloro-cis,cis-muconate; 2,5-Dichloro-carboxymethylenebut-2-en-4-olide; 2,5-Dichloro-4-oxohex-2-enedioate; 2-Chloro-3-oxoadipate; 3-Chloro-cis-1,2-dihydroxycyclohexa-3,5-diene; trans-4-Carboxymethylenebut-2-en-4-olide; 2,4-Dichloroaniline; 4-Chloroaniline; beta-2,3,4,5,6-Pentachlorocyclohexanol; beta-2,3,5,6-Tetrachloro-1,4-cyclohexanediol; 3-Chloro-2-hydroxymuconic semialdehyde; 1,2,3,4-Tetrachlorobenzene; cis-Chlorobenzene dihydrodiol; Tetrachlorocatechol; Tetrachloro-cis,cis-muconate; 2,3,5-Trichlorodienelactone; 2,3,5-Trichloromaleylacetate; 2,4-Dichloro-3-oxoadipate; Chloranil; 2,6-Dichloro-p-benzoquinone; 2,5-Dichloro-p-benzoquinone; 5-Chloro-2-hydroxy-p-benzoquinone

[Related pathways]
Citrate cycle (TCA cycle); Benzoate degradation; Glyoxylate and dicarboxylate metabolism
